beta-Lactam resistance - Staphylococcus saprophyticus
KEGG pathway ssp01501
Organism: Staphylococcus saprophyticus (Prokaryotes > Bacteria > Bacilli > Staphylococcus)
Derived from the reference map by orthology, which does not show that the pathway is active here.
Class: Human Diseases > Drug resistance: antimicrobial

Interactions and regulation (reference wiring, genes placed by orthology):
  Key: -> activation, -| inhibition, => induced expression, =| repressed expression, --- binding, -+- dissociation, ..> indirect effect, -/- lost interaction, ... state change.
  SSP2186 [blaZ] -| beta-Lactam antibiotics
  beta-Lactam antibiotics -| SSP1590 [pbpA]; SSP1294 [mrcA]; SSP1204 [pbp3]; SSP2076 [abcA]
  beta-Lactam antibiotics -> SSP1790 [oppA] group (SSP1790 [oppA], SSP1794 [oppB], SSP1793 [oppC], SSP1792 [oppD], SSP1791 [oppF]) (indirect effect)

Genes:
  SSP1790: ABC-type dipeptide oligopeptide nickel transport system periplasmic component [K15580]
  SSP1794: ABC-type dipeptide oligopeptide nickel transport system permease component [K15581]
  SSP1793: ABC-type dipeptide oligopeptide nickel transport system permease component [K15582]
  SSP1792: ABC-type dipeptide oligopeptide nickel transport system ATPase component [K15583]
  SSP1791: ABC-type dipeptide oligopeptide nickel transport system ATPase component [K10823]
  SSP2186: similar to beta-lactamase precursor [K18766; EC 3.5.2.6]
  SSP2076: ABC-type transport system ATPase component [K18104; EC 7.6.2.2]
  SSP1590: penicillin-binding protein 1 [K12552; EC 3.4.-.-]
  SSP1204: penicillin-binding protein 3 [K12553; EC 3.4.-.-]
  SSP1294: penicillin-binding protein 2 [K05366; EC 2.4.99.28, 3.4.16.4]
